Organism: Brassica oleracea
Source: MapMan bin assignment (PLAZA 5.0)

Genes assigned to this bin (1):
- BolC4t23840H

MapMan bin: DNA damage response > homologous recombination repair (HR) > Smc5-Smc6 complex > NSE5-NSE6 subcomplex > component NSE5
Identifier: 14.3.6.3.1
Parent bin: DNA damage response > homologous recombination repair (HR) > Smc5-Smc6 complex > NSE5-NSE6 subcomplex
